Organism: Eikenella corrodens KCOM 3110, genome GCF_003990355.1 (Betaproteobacteria); 21 of 21 orthologous groups of one pathway present.

- RpsA, Ribosomal protein S1 (COG0539): ELB75_RS03705 (WP_126982761.1, 558 aa)
- RpsB, Ribosomal protein S2 (COG0052): ELB75_RS08940 (WP_126983622.1, 247 aa)
- RpsC, Ribosomal protein S3 (COG0092): ELB75_RS02610 (WP_126982604.1, 231 aa)
- RpsD, Ribosomal protein S4 or related protein (COG0522): ELB75_RS02705 (WP_126982612.1, 206 aa)
- RpsE, Ribosomal protein S5 (COG0098): ELB75_RS02665 (WP_064088780.1, 168 aa)
- RpsF, Ribosomal protein S6 (COG0360): ELB75_RS10125 (WP_049259193.1, 124 aa)
- RpsG, Ribosomal protein S7 (COG0049): ELB75_RS02185 (WP_023887596.1, 157 aa)
- RpsH, Ribosomal protein S8 (COG0096): ELB75_RS02650 (WP_126982607.1, 130 aa)
- RpsI, Ribosomal protein S9 (COG0103): ELB75_RS12120 (WP_003822527.1, 130 aa)
- RpsJ, Ribosomal protein S10 (COG0051): ELB75_RS02200 (WP_002642322.1, 103 aa)
- RpsK, Ribosomal protein S11 (COG0100): ELB75_RS02700 (WP_003823823.1, 131 aa)
- RpsL, Ribosomal protein S12 (COG0048): ELB75_RS02180 (WP_003824684.1, 123 aa)
- RpsM, Ribosomal protein S13 (COG0099): ELB75_RS02695 (WP_064088776.1, 121 aa)
- RpsN, Ribosomal protein S14 (COG0199): ELB75_RS02645 (WP_082887683.1, 101 aa)
- RpsO, Ribosomal protein S15P/S13E (COG0184): ELB75_RS11440 (WP_126984002.1, 89 aa)
- RpsP, Ribosomal protein S16 (COG0228): ELB75_RS11400 (WP_023887900.1, 82 aa)
- RpsQ, Ribosomal protein S17 (COG0186): ELB75_RS02625 (WP_064088787.1, 87 aa)
- RpsR, Ribosomal protein S18 (COG0238): ELB75_RS10115 (WP_003822340.1, 76 aa)
- RpsS, Ribosomal protein S19 (COG0185): ELB75_RS02600 (WP_003823801.1, 91 aa)
- RpsT, Ribosomal protein S20 (COG0268): ELB75_RS09680 (WP_003823349.1, 87 aa)
- RpsU, Ribosomal protein S21 (COG0828): ELB75_RS08790 (WP_023886457.1, 70 aa)

Pathway or system: Ribosome 30S subunit.
